Regulon: Araha.15719s0014 targets
Species: Arabidopsis halleri
Database: PlantRegMap
Method: promoter motif matches that lie in conserved elements or pass the FunTFBS conservation filter

Targets with a functional binding site (FunTFBS) (4):
Araha.0005s0003, Araha.1835s0005, Araha.3134s0023, Araha.7875s0002

Targets with a motif in a conserved element (28):
Araha.0569s0004, Araha.0626s0006, Araha.12053s0020, Araha.12053s0021, Araha.12369s0002, Araha.12985s0010, Araha.13526s0004, Araha.14540s0005, Araha.14840s0007, Araha.16722s0002, Araha.2117s0004, Araha.21693s0004, Araha.21986s0005, Araha.23567s0007, Araha.2901s0004, Araha.3284s0025, Araha.4189s0006, Araha.4590s0004, Araha.4820s0022, Araha.4860s0011, Araha.4965s0001, Araha.5348s0002, Araha.5406s0004, Araha.6424s0006, Araha.6699s0011,
Araha.7928s0002, Araha.9206s0004, Araha.9540s0005
